DUMP biosynthesis in Desulfurococcus amylolyticus DSM 16532

Class: Pyrimidine metabolism. Proteins placed by automatic annotation (unreviewed entries).

Sub-pathway: dUMP from dCTP (dUTP route)
Step 1 of 2: dCTP deaminase (EC 3.5.4.13). Genes: dcd (Desfe_1243, I3XT38)
  dCTP + H2O + H(+) = dUTP + NH4(+) [RHEA:22680]
